Galactose metabolism in Arcobacter caeni

Class: Carbohydrate metabolism. Proteins placed by automatic annotation (unreviewed entries).

Member: UDP-glucose 4-epimerase (EC 5.1.3.2). Genes: B0174_09355 (A0A363CXE6)
  UDP-alpha-D-glucose = UDP-alpha-D-galactose [RHEA:22168]
